Organism: Digitaria exilis
Source: MapMan bin assignment (PLAZA 5.0)

Component alpha (2):
Dexi2B01G0035250, Dexi2A01G0036620

Component beta (2):
Dexi9A01G0034010 Dexi9B01G0032810

MapMan bin: Cytoskeleton organisation > microfilament network > actin polymerisation > actin capping protein heterodimer
Identifier: 20.2.2.7
Parent bin: Cytoskeleton organisation > microfilament network > actin polymerisation
Child terms with annotated genes: Cytoskeleton organisation > microfilament network > actin polymerisation > actin capping protein heterodimer > component alpha (2); Cytoskeleton organisation > microfilament network > actin polymerisation > actin capping protein heterodimer > component beta (2)
